# Biosynthesis of 12-, 14- and 16-membered macrolides - Amycolatopsis rhabdoformis
KEGG pathway arhd00522
Organism: Amycolatopsis rhabdoformis (Prokaryotes > Bacteria > Actinomycetota > Amycolatopsis)
The steps and any description are KEGG's general ones. This genome's genes are matched to them by orthology.
Only part of this genome's gene assignments is listed here.
Class: Metabolism > Metabolism of terpenoids and polyketides

[Reactions]
- Protomycinolide IV => Mycinamicin VIII. dTDP-D-desosamine + Protomycinolide IV <=> Mycinamicin VIII + dTDP (R10876, EC 2.4.1.-). Catalysed by protomycinolide IV desosaminyltransferase: VSH64_26570.
